# Protein biosynthesis > mRNA quality control > Exon Junction complex (EJC) > core components > helicase component eIF4A3

Organism: Lolium perenne
Source: MapMan bin assignment (PLAZA 5.0)

Genes assigned to this bin (3):
- V3.Lp_chr5_0G15872
- V3.Lp_chr6_0G20840
- V3.Lp_chr2_0G24468

Identifier: 17.3.1.1.1
Parent bin: Protein biosynthesis > mRNA quality control > Exon Junction complex (EJC) > core components
